# Redox homeostasis > thiol-based redox regulation > thioredoxin activities > X-type thioredoxin

Organism: Marchantia polymorpha
Source: MapMan bin assignment (PLAZA 5.0)

Genes assigned to this bin (1):
- Mapoly0022s0050

Identifier: 10.4.3.4
Parent bin: Redox homeostasis > thiol-based redox regulation > thioredoxin activities
